Organism: Homo sapiens
Evidence: text mining, prediction, high-throughput screens or automatic expansion of pathway diagrams; not curated as such by hand

Text-mined or predicted regulation:
Transcription factors without a cited paper, each regulates transcription of [this gene product]: CTCF, ESR1, FOS, FOXA1, GATA3, HNF4A [PAZAR, DoRothEA confidence D]; NRF1, TAF1, YY1 [ENCODE-proximal]; STAT1 [HOCOMOCO, PAZAR, DoRothEA confidence C]; THAP11 [ReMap, DoRothEA confidence D]

Target: MRPL32
Identifier: Q9BYC8
Protein name: Large ribosomal subunit protein bL32m